# 485126 targets

Organism: Arabidopsis lyrata
Source: PlantRegMap
Method: promoter motif matches that lie in conserved elements or pass the FunTFBS conservation filter

Targets with a functional binding site (FunTFBS) (79):
491071, 929130, 949213, 476190, 486884, 353309, 950420, 907129, 478095, 946494, 476699, 496922, 904517, 478554, 496358, 479029, 482484, 474063, 924762, 480901, 478178, 476647, 488202, 923403, 942040,
911192, 935489, 477244, 485048, 350217, 471340, 475117, 490852, 918929, 475358, 485385, 474709, 474784, 471910, 923354, 915359, 934128, 933875, 475162, 939925, 944766, 919903, 488311, 485660, 493912,
320665, 478868, 945090, 935487, 325917, 488257, 474345, 477731, 488148, 337099, 915341, 470597, 482978, 491885, 476040, 935500, 490712, 487555, 494853, 470596, 901295, 920678, 944559, 476191, 497154,
476803, 484504, 474413, 920317

Targets with a motif in a conserved element (192):
489460, 478294, 474062, 471840, 478567, 490719, 482376, 931998, 477523, 482879, 484022, 936544, 916339, 491183, 496564, 481086, 491028, 490489, 920074, 480923, 489163, 495923, 494873, 931996, 483883,
914106, 491582, 915889, 917925, 474240, 946158, 328749, 900563, 473380, 924078, 490836, 926472, 488877, 940949, 947816, 924940, 496704, 944085, 908972, 474095, 903949, 477280, 493874, 481505, 490336,
481319, 335174, 471954, 473229, 488066, 481043, 944592, 493862, 478003, 488871, 489162, 943598, 475717, 934416, 895816, 496689, 488680, 918815, 927007, 331952, 316389, 492332, 353573, 470920, 892416,
920472, 480339, 481381, 931690, 483032, 904083, 473529, 947182, 496148, 909718, 471234, 339138, 478791, 488176, 470079, 940697, 933265, 493143, 497035, 312221, 941387, 927581, 951505, 312077, 924310,
938868, 492454, 492265, 940838, 944508, 905146, 320206, 899665, 355122, 338893, 322644, 924077, 930998, 491027, 495743, 929257, 354257, 479405, 930987, 495398, 478996, 911457, 926473, 494976, 893562,
483264, 928294, 920079, 337810, 329411, 904498, 940741, 470616, 474229, 473964, 946985, 492614, 478817, 474991, 945635, 487234, 317774, 905917, 922136, 495021, 487467, 929616, 476326, 479057, 328336,
915098, 930601, 483023, 494828, 313993, 327776, 929155, 477201, 480416, 493981, 315244, 484524, 359293, 481472, 914559, 943775, 488743, 922337, 475225, 491674, 495389, 487349, 490426, 319240, 940072,
496532, 485280, 486846, 893775, 491179, 899984, 923204, 478916, 900198, 476184, 915936, 914885, 325972, 355983, 344504, 494151, 930087
